L-proline biosynthesis in Halopenitus malekzadehii

Class: Amino-acid biosynthesis. Proteins placed by automatic annotation (unreviewed entries).

Sub-pathway: L-glutamate 5-semialdehyde from L-glutamate
Step 1 of 2: glutamate 5-kinase (EC 2.7.2.11). Genes: proB (SAMN05192561_102119, A0A1H6IBQ7)
  L-glutamate + ATP = L-glutamyl 5-phosphate + ADP [RHEA:14877]
Step 2 of 2: glutamate-5-semialdehyde dehydrogenase (EC 1.2.1.41). Genes: proA (SAMN05192561_102118, A0A1H6IGR0)
  L-glutamate 5-semialdehyde + phosphate + NADP(+) = L-glutamyl 5-phosphate + NADPH + H(+) [RHEA:19541]

Sub-pathway: L-proline from L-glutamate 5-semialdehyde
Step 1 of 1: pyrroline-5-carboxylate reductase (EC 1.5.1.2). Genes: proC (SAMN05192561_102120, A0A1H6IBF5)
  L-proline + NADP(+) = (S)-1-pyrroline-5-carboxylate + NADPH + 2 H(+) [RHEA:14109]
  L-proline + NAD(+) = (S)-1-pyrroline-5-carboxylate + NADH + 2 H(+) [RHEA:14105]
